Siroheme biosynthesis in Salsuginibacillus halophilus

Class: Porphyrin-containing compound metabolism. Proteins placed by automatic annotation (unreviewed entries).

Sub-pathway: sirohydrochlorin from precorrin-2
Step 1 of 1: precorrin-2 dehydrogenase (EC 1.3.1.76). Genes: B0H94_1159 (A0A2P8H852)
  precorrin-2 + NAD(+) = sirohydrochlorin + NADH + 2 H(+) [RHEA:15613]
